RNA processing > organelle machinery > ribonuclease activities
Chara braunii, MapMan bin assignment (PLAZA 5.0)

Identifier: 16.11.1
Parent bin: RNA processing > organelle machinery
Child terms with annotated genes: RNA processing > organelle machinery > ribonuclease activities > polynucleotide phosphorylase (PNP) (3); RNA processing > organelle machinery > ribonuclease activities > exoribonuclease (RNase R) (1); RNA processing > organelle machinery > ribonuclease activities > endoribonuclease (RNase E) (3); RNA processing > organelle machinery > ribonuclease activities > exo-/endoribonuclease (RNase J) (1); RNA processing > organelle machinery > ribonuclease activities > endoribonuclease (CSP41) (2); RNA processing > organelle machinery > ribonuclease activities > exoribonuclease (ERIL) (1); RNA processing > organelle machinery > ribonuclease activities > endoribonuclease (RNC3/4) (1); RNA processing > organelle machinery > ribonuclease activities > endoribonuclease (YbeY) (1)

RNA processing > organelle machinery > ribonuclease activities > polynucleotide phosphorylase (PNP) (3):
CBR_g55864, CBR_g5744, CBR_g30163

RNA processing > organelle machinery > ribonuclease activities > exoribonuclease (RNase R) (1):
CBR_g72631

RNA processing > organelle machinery > ribonuclease activities > endoribonuclease (RNase E) (3):
CBR_g28922 CBR_g28910 CBR_g28919

RNA processing > organelle machinery > ribonuclease activities > exo-/endoribonuclease (RNase J) (1):
CBR_g16830

RNA processing > organelle machinery > ribonuclease activities > endoribonuclease (CSP41) (2):
CBR_g216, CBR_g28014

RNA processing > organelle machinery > ribonuclease activities > exoribonuclease (ERIL) (1):
CBR_g4826

RNA processing > organelle machinery > ribonuclease activities > endoribonuclease (RNC3/4) (1):
CBR_g18726

RNA processing > organelle machinery > ribonuclease activities > endoribonuclease (YbeY) (1):
CBR_g31496
